L-homocysteine biosynthesis in Orbilia oligospora ATCC 24927

Class: Amino-acid biosynthesis. Proteins placed by automatic annotation (unreviewed entries).

Sub-pathway: L-homocysteine from S-adenosyl-L-homocysteine
Step 1 of 1: adenosylhomocysteinase (EC 3.13.2.1). Genes: AOL_s00006g137 (G1WZT6)
  S-adenosyl-L-homocysteine + H2O = L-homocysteine + adenosine [RHEA:21708]
